Organism: Lupinus albus
Source: MapMan bin assignment (PLAZA 5.0)

Genes assigned to this bin (4):
Lalb_Chr01g0003621, Lalb_Chr03g0026561, Lalb_Chr03g0042301, Lalb_Chr24g0394081

MapMan bin: Lipid metabolism > lipid trafficking > endoplasmic reticulum-plasma membrane lipid transfer > lipid transfer protein (ORP3a)
Identifier: 5.8.1.1
Parent bin: Lipid metabolism > lipid trafficking > endoplasmic reticulum-plasma membrane lipid transfer
